Protoporphyrin-IX biosynthesis in Lepidothrix coronata

Class: Porphyrin-containing compound metabolism. Proteins placed by automatic annotation (unreviewed entries).

Sub-pathway: 5-aminolevulinate from glycine
Step 1 of 1: 5-aminolevulinate synthase (EC 2.3.1.37). Genes: ALAS1 (A0A6J0HN92)
  succinyl-CoA + glycine + H(+) = 5-aminolevulinate + CO2 + CoA [RHEA:12921]

Sub-pathway: coproporphyrinogen-III from 5-aminolevulinate
Step 1 of 4: porphobilinogen synthase (EC 4.2.1.24). Genes: ALAD (A0A6J0IXX1)
  2 5-aminolevulinate = porphobilinogen + 2 H2O + H(+) [RHEA:24064]
Step 2 of 4: hydroxymethylbilane synthase (EC 2.5.1.61). Genes: HMBS (A0A6J0GTN8)
  4 porphobilinogen + H2O = hydroxymethylbilane + 4 NH4(+) [RHEA:13185]
Step 3 of 4: uroporphyrinogen-III synthase (EC 4.2.1.75). Genes: UROS (A0A6J0GS08)
  hydroxymethylbilane = uroporphyrinogen III + H2O [RHEA:18965]
Step 4 of 4: uroporphyrinogen decarboxylase (EC 4.1.1.37). Genes: UROD (A0A6J0I093)
  uroporphyrinogen III + 4 H(+) = coproporphyrinogen III + 4 CO2 [RHEA:19865]
  uroporphyrinogen I + 4 H(+) = coproporphyrinogen I + 4 CO2 [RHEA:31239]

Sub-pathway: protoporphyrinogen-IX from coproporphyrinogen-III (O2 route)
Step 1 of 1: coproporphyrinogen oxidase (EC 1.3.3.3). Genes: CPOX (A0A6J0IIB3)
  coproporphyrinogen III + O2 + 2 H(+) = protoporphyrinogen IX + 2 CO2 + 2 H2O [RHEA:18257]
